Carbon fixation in photosynthetic organisms - Acinetobacter nosocomialis
KEGG pathway ano00710
Organism: Acinetobacter nosocomialis (Prokaryotes > Bacteria > other Gammaproteobacteria > Acinetobacter)
Projected from a reference pathway through KEGG orthologs, so not all of it need apply to this organism.
Class: Metabolism > Energy metabolism

[CAM (Crassulacean acid metabolism), dark (module M00168, complete in this genome)]
1. Phosphoenolpyruvate + CO2 => Oxaloacetate. Orthophosphate + Oxaloacetate <=> H2O + Phosphoenolpyruvate + CO2 (R00345, EC 4.1.1.31). Catalysed by phosphoenolpyruvate carboxylase: RR32_00155.
2. Oxaloacetate => (S)-Malate. (S)-Malate + NAD+ <=> Oxaloacetate + NADH + H+ (R00342, EC 1.1.1.37). Catalysed by malate dehydrogenase: RR32_02485.

[Reductive pentose phosphate cycle (Calvin cycle) (module M00165, partly present)]
1. CO2 + D-Ribulose 1,5-bisphosphate => 3-Phospho-D-glycerate. Reaction R00024. No gene is listed for this step.
2. 3-Phospho-D-glycerate => 3-Phospho-D-glyceroyl phosphate. ATP + 3-Phospho-D-glycerate <=> ADP + 3-Phospho-D-glyceroyl phosphate (R01512, EC 2.7.2.3). Catalysed by phosphoglycerate kinase: RR32_10170.
3. 3-Phospho-D-glyceroyl phosphate => D-Glyceraldehyde 3-phosphate. D-Glyceraldehyde 3-phosphate + Orthophosphate + NAD+ <=> 3-Phospho-D-glyceroyl phosphate + NADH + H+ (R01061, EC 1.2.1.12). Catalysed by glyceraldehyde 3-phosphate dehydrogenase (phosphorylating): RR32_05120, RR32_12440.
4. D-Glyceraldehyde 3-phosphate <=> Glycerone phosphate (R01015, EC 5.3.1.1). Catalysed by triosephosphate isomerase (TIM): RR32_16425.
5. D-Glyceraldehyde 3-phosphate + Glycerone phosphate => D-Fructose 1,6-bisphosphate. D-Fructose 1,6-bisphosphate <=> Glycerone phosphate + D-Glyceraldehyde 3-phosphate (R01068, EC 4.1.2.13). Catalysed by fructose-bisphosphate aldolase, class II: RR32_10160.
6. D-Fructose 1,6-bisphosphate => D-Fructose 6-phosphate. D-Fructose 1,6-bisphosphate + H2O <=> D-Fructose 6-phosphate + Orthophosphate (R00762, EC 3.1.3.11). Catalysed by fructose-1,6-bisphosphatase I: RR32_04800.
7. D-Fructose 6-phosphate + D-Glyceraldehyde 3-phosphate <=> D-Erythrose 4-phosphate + D-Xylulose 5-phosphate (R01067, EC 2.2.1.1). Catalysed by transketolase: RR32_10290.
8. D-Erythrose 4-phosphate + Glycerone phosphate => Sedoheptulose 1,7-bisphosphate. Sedoheptulose 1,7-bisphosphate <=> Glycerone phosphate + D-Erythrose 4-phosphate (R01829, EC 4.1.2.13). Catalysed by fructose-bisphosphate aldolase, class II: RR32_10160.
9. From the product of step 7: D-Erythrose 4-phosphate + D-Fructose 6-phosphate => Sedoheptulose 7-phosphate + D-Glyceraldehyde 3-phosphate. Sedoheptulose 7-phosphate + D-Glyceraldehyde 3-phosphate <=> D-Erythrose 4-phosphate + D-Fructose 6-phosphate (R08575, EC 2.2.1.2). Catalysed by transaldolase: RR32_07585.
10. From the product of step 8: Sedoheptulose 1,7-bisphosphate => Sedoheptulose 7-phosphate. Reaction R01845. No gene is listed for this step.
11. Sedoheptulose 7-phosphate + D-Glyceraldehyde 3-phosphate <=> D-Ribose 5-phosphate + D-Xylulose 5-phosphate (R01641, EC 2.2.1.1). Catalysed by transketolase: RR32_10290.
12. D-Ribose 5-phosphate <=> D-Ribulose 5-phosphate (R01056, EC 5.3.1.6). Catalysed by ribose 5-phosphate isomerase A: RR32_08280.
13. From the product of step 11: D-Xylulose 5-phosphate => D-Ribulose 5-phosphate. D-Ribulose 5-phosphate <=> D-Xylulose 5-phosphate (R01529, EC 5.1.3.1). Catalysed by ribulose-phosphate 3-epimerase: RR32_14805.
14. D-Ribulose 5-phosphate => D-Ribulose 1,5-bisphosphate. Reaction R01523. No gene is listed for this step.

[Further reactions]
(S)-Malate <=> Pyruvate + CO2. (S)-Malate + NADP+ <=> Pyruvate + CO2 + NADPH + H+ (R00216, EC 1.1.1.40). Catalysed by malate dehydrogenase (oxaloacetate-decarboxylating)(NADP+): RR32_05720.

[Modules complete in this genome]
CAM (Crassulacean acid metabolism), dark (M00168)
